Caprolactam degradation - Auritidibacter sp. NML130574
KEGG pathway aul00930
Organism: Auritidibacter sp. NML130574 (Prokaryotes > Bacteria > Actinomycetota > Auritidibacter)
Derived from the reference map by orthology, which does not show that the pathway is active here.
Only part of this genome's gene assignments is listed here.
Class: Metabolism > Xenobiotics biodegradation and metabolism

[Reactions]
* 5-Carboxy-2-pentenoyl-CoA => (3S)-3-Hydroxyadipyl-CoA. 5-Carboxy-2-pentenoyl-CoA + H2O <=> (3S)-3-Hydroxyadipyl-CoA (R06942, EC 4.2.1.17). Catalysed by enoyl-CoA hydratase: DCC27_005750; 3-hydroxyacyl-CoA dehydrogenase / enoyl-CoA hydratase / 3-hydroxybutyryl-CoA epimerase: DCC27_008385.
* (3S)-3-Hydroxyadipyl-CoA => 3-Oxoadipyl-CoA. (3S)-3-Hydroxyadipyl-CoA + NAD+ <=> 3-Oxoadipyl-CoA + NADH + H+ (R06941, EC 1.1.1.35). Catalysed by 3-hydroxyacyl-CoA dehydrogenase: DCC27_010120; 3-hydroxyacyl-CoA dehydrogenase / enoyl-CoA hydratase / 3-hydroxybutyryl-CoA epimerase: DCC27_008385.
